One subsystem of EMBL GEMs Bacteroides paurosaccharolyticus JCM 15092, a genome-scale metabolic model of Bacteroides paurosaccharolyticus JCM 15092: 12 reactions and 6 genes.
The model file names no subsystems; reactions are grouped by the subsystem or pathway that their identifiers have in BiGG, VMH, KEGG or MetaCyc, so a group may be only a fragment of its pathway.

reaction | equation | compartment | EC | gene rule | PMID
N-Acetylneuraminate pyruvate-lyase | N-Acetyl-D-mannosamine + H2O + Phosphoenolpyruvate -> N-Acetylneuraminate + Phosphate | cytosol | 2.5.1.56 | WP_024993589.1 | -
Murein D,D-carboxypeptidase (murein5p3p) (periplasm) | H2O + Two linked disacharide pentapeptide and tripeptide murein units (uncrosslinked, middle of chain) -> D-Alanine + Two linked disacharide tetrapeptide and tripeptide murein units (uncrosslinked, middle of chain) | periplasm | 3.4.16.4 | WP_024992898.1 | -
Murein polymerizing transglycosylase | 2 Undecaprenyl-diphospho-N-acetylmuramoyl-(N-acetylglucosamine)-L-ala-D-glu-meso-2,6-diaminopimeloyl-D-ala-D-ala [cytosol] -> 2 H+ [cytosol] + 2 Undecaprenyl diphosphate [cytosol] + Two linked disacharide pentapeptide murein units (uncrosslinked, middle of chain) [periplasm] | several | - | WP_024993036.1 or WP_024993881.1 | -
Murein crosslinking transpeptidase 1A:(A2pm->D-ala) (periplasm) | Two linked disacharide pentapeptide murein units (uncrosslinked, middle of chain) -> D-Alanine + Two disacharide linked murein units, pentapeptide crosslinked tetrapeptide (A2pm->D-ala) (middle of chain) | periplasm | - | WP_024993881.1 or WP_024993977.1 | -
Murein D,D-carboxypeptidase (murein5px4p) (periplasm) | H2O + Two disacharide linked murein units, pentapeptide crosslinked tetrapeptide (A2pm->D-ala) (middle of chain) -> D-Alanine + Two disacharide linked murein units, tetrapeptide corsslinked tetrapeptide (A2pm->D-ala) (middle of chain) | periplasm | 3.4.16.4 | WP_024992898.1 | -
Murein crosslinking transpeptidase 1B:(A2pm->A2pm) (periplasm) | Two linked disacharide pentapeptide murein units (uncrosslinked, middle of chain) -> D-Alanyl-D-alanine + Two disacharide linked murein units, pentapeptide corsslinked tripeptide (A2pm->A2pm) (middle of chain) | periplasm | - | WP_024993881.1 or WP_024993977.1 | -
Murein L,D-carboxypeptidase (murein5px3p) (periplasm) | H2O + Two disacharide linked murein units, pentapeptide corsslinked tripeptide (A2pm->A2pm) (middle of chain) -> D-Alanyl-D-alanine + Two disacharide linked murein units, tripeptide crosslinked tripeptide (A2pm->A2pm) (middle of chain) | periplasm | 3.4.17.13 | - | -
Murein D,D-carboxypeptidase (murein5p5p) (periplasm) | H2O + Two linked disacharide pentapeptide murein units (uncrosslinked, middle of chain) -> D-Alanine + Two linked disacharide pentapeptide and tetrapeptide murein units (uncrosslinked, middle of chain) | periplasm | 3.4.16.4 | WP_024992898.1 | -
Murein D,D-carboxypeptidase (murein5p4p) (periplasm) | H2O + Two linked disacharide pentapeptide and tetrapeptide murein units (uncrosslinked, middle of chain) -> D-Alanine + Two linked disacharide tetrapeptide murein units (uncrosslinked, middle of chain) | periplasm | 3.4.16.4 | WP_024992898.1 | -
Murein polymerizing transglycosylase 2 (three linked units) | Undecaprenyl-diphospho-N-acetylmuramoyl-(N-acetylglucosamine)-L-ala-D-glu-meso-2,6-diaminopimeloyl-D-ala-D-ala [cytosol] + Two linked disacharide pentapeptide murein units (uncrosslinked, middle of chain) [periplasm] -> H+ [cytosol] + Undecaprenyl diphosphate [cytosol] + Three linked disacharide pentapeptide murein units (uncrosslinked, middle of chain) [periplasm] | several | - | WP_024993881.1 or WP_024994965.1 | -
Murein crosslinking transpeptidase 1A:(A2pm->D-ala) (periplasm) | Three linked disacharide pentapeptide murein units (uncrosslinked, middle of chain) -> 2 D-Alanine + Three disacharide linked murein units (pentapeptide crosslinked tetrapeptide (A2pm->D-ala) tetrapeptide corsslinked tetrapeptide (A2pm->D-ala)) (middle of chain) | periplasm | - | WP_024993881.1 or WP_024993977.1 | -
Murein D,D-carboxypeptidase (murein5px4px4p) (periplasm) | H2O + Three disacharide linked murein units (pentapeptide crosslinked tetrapeptide (A2pm->D-ala) tetrapeptide corsslinked tetrapeptide (A2pm->D-ala)) (middle of chain) -> D-Alanine + Three disacharide linked murein units (tetrapeptide crosslinked tetrapeptide (A2pm->D-ala) & tetrapeptide corsslinked tetrapeptide (A2pm->D-ala)) (middle of chain) | periplasm | 3.4.16.4 | WP_024992898.1 | -

Subsystem: Murein Biosynthesis